N-glycan degradation in Fusarium tjaetaba

Class: Glycan metabolism. Proteins placed by automatic annotation (unreviewed entries).

Other members. Genes: FTJAE_7293 (A0A8H5RGX2)
